Lipid metabolism > lipid trafficking > endoplasmic reticulum-plastid lipid transfer > phospholipid transverse translocation
Chara braunii, MapMan bin assignment (PLAZA 5.0)

Identifier: 5.8.2.1
Parent bin: Lipid metabolism > lipid trafficking > endoplasmic reticulum-plastid lipid transfer
Child terms with annotated genes: Lipid metabolism > lipid trafficking > endoplasmic reticulum-plastid lipid transfer > phospholipid transverse translocation > ALA-ALIS flippase complex (13); Lipid metabolism > lipid trafficking > endoplasmic reticulum-plastid lipid transfer > phospholipid transverse translocation > phospholipid scramblase (1)

Lipid metabolism > lipid trafficking > endoplasmic reticulum-plastid lipid transfer > phospholipid transverse translocation > ALA-ALIS flippase complex (13):
CBR_g38283, CBR_g80039, CBR_g6606, CBR_g6595, CBR_g12615, CBR_g7955, CBR_g48129, CBR_g40147, CBR_g26340, CBR_g34949, CBR_g29777, CBR_g38278, CBR_g26338

Lipid metabolism > lipid trafficking > endoplasmic reticulum-plastid lipid transfer > phospholipid transverse translocation > phospholipid scramblase (1):
CBR_g26239
